# Prostate cancer - Pipistrellus kuhlii (Kuhl's pipistrelle)
KEGG pathway pkl05215
Organism: Pipistrellus kuhlii (Kuhl's pipistrelle) (Eukaryotes > Animals > Mammals > Chiroptera)
Derived from the reference map by orthology, which does not show that the pathway is active here.
Class: Human Diseases > Cancer: specific types

Prostate cancer constitutes a major health problem in Western countries. It is the most frequently diagnosed cancer among men and the second leading cause of male cancer deaths. The identification of key molecular alterations in prostate-cancer cells implicates carcinogen defenses (GSTP1), growth-factor-signaling pathways (NKX3.1, PTEN, and p27), and androgens (AR) as critical determinants of the phenotype of prostate-cancer cells. Glutathione S-transferases (GSTP1) are detoxifying enzymes. Cells of prostatic intraepithelial neoplasia, devoid of GSTP1, undergo genomic damage mediated by carcinogens. NKX3.1, PTEN, and p27 regulate the growth and survival of prostate cells in the normal prostate. Inadequate levels of PTEN and NKX3.1 lead to a reduction in p27 levels and to increased proliferation and decreased apoptosis. Androgen receptor (AR) is a transcription factor that is normally activated by its androgen ligand. During androgen withdrawal therapy, the AR signal transduction pathway also could be activated by amplification of the AR gene, by AR gene mutations, or by altered activity of AR coactivators. Through these mechanisms, tumor cells lead to the emergence of androgen-independent prostate cancer.

Interactions and regulation (reference wiring, genes placed by orthology):
- Key: -> activation, -| inhibition, => induced expression, =| repressed expression, --- binding, -+- dissociation, ..> indirect effect, -/- lost interaction, ... state change.
- GSTP1 -/- 2-Amino-1-methyl-6-phenylimidazo[4,5-b]pyridine
- CDKN1B -/- the complex of CDK2 + CCNE1/CCNE2
- the complex of CDK2 + CCNE1/CCNE2 phosphorylates RB1
- PTEN -/- Phosphatidylinositol-3,4,5-trisphosphate
- NKX3-1 -/- AKT2/AKT1/AKT3
- AKT2/AKT1/AKT3 -> MDM2; CHUK/IKBKB/IKBKG; MTOR (phosphorylation)
- AKT2/AKT1/AKT3 -| CASP9; BAD; FOXO1; CDKN1A; CDKN1B; GSK3B (phosphorylation)
- CHUK/IKBKB/IKBKG phosphorylates NFKBIA
- MDM2 -| TP53
- GSK3B -| ATF4 group (ATF4, CREB1, CREB5, CREB3L1, CREB3L2, CREB3, CREB3L4, CREB3L3); CTNNB1 (phosphorylation)
- ATF4 group -| CREBBP/EP300
- CREBBP/EP300 -/- TP53
- CTNNB1 -| CREBBP/EP300
- CTNNB1 -> TCF7 group (TCF7, TCF7L1, TCF7L2, LEF1)
- TCF7 group => CCND1
- E2F1/E2F2/E2F3 -+- RB1
- EGF group (EGF, PDGFA, PDGFB, INS, PDGFC, PDGFD, IGF1, TGFA) -> EGFR group (EGFR, FGFR1, PDGFRA, ERBB2, INSRR, IGF1R, PDGFRB, FGFR2)
- EGFR group -> PIK3CB group (PIK3CB, PIK3CA, PIK3CD, PIK3R1, PIK3R2, 118722550 [PIK3R1_2_3]); GRB2
- PIK3CB group -> PDPK1; AKT2/AKT1/AKT3 via Phosphatidylinositol-3,4,5-trisphosphate
- PDPK1 -> AKT2/AKT1/AKT3 (phosphorylation)
- GRB2 -> SOS1/SOS2
- SOS1/SOS2 -> HRAS/KRAS/NRAS
- HRAS/KRAS/NRAS -> BRAF group (BRAF, RAF1, ARAF, 118731837 [RAF1])
- BRAF group -> MAP2K1/MAP2K2 (phosphorylation)
- MAP2K1/MAP2K2 -> MAPK3/MAPK1 (phosphorylation)
- MAPK3/MAPK1 ..> AR
- NFKB1/RELA -+- NFKBIA
- NFKB1/RELA => BCL2
- Dihydrotestosterone -> the complex of AR + HSP90AA1/HSP90AB1/HSP90B1
- the complex of AR + HSP90AA1/HSP90AB1/HSP90B1 -> AR
- Testosterone -> the complex of AR + HSP90AA1/HSP90AB1/HSP90B1
- Progesterone/Flutamide/Estradiol-17beta -> the complex of AR + HSP90AA1/HSP90AB1/HSP90B1

Genes:
- PIK3CB (118715291): phosphatidylinositol 4,5-bisphosphate 3-kinase catalytic subunit beta isoform isoform X1 [K00922; EC 2.7.1.153]
- PIK3CA (118722506): phosphatidylinositol 4,5-bisphosphate 3-kinase catalytic subunit alpha isoform isoform X1 [K00922; EC 2.7.1.153]
- PIK3CD (118731984): phosphatidylinositol 4,5-bisphosphate 3-kinase catalytic subunit delta isoform isoform X1 [K00922; EC 2.7.1.153]
- PTEN (118719258): phosphatidylinositol 3,4,5-trisphosphate 3-phosphatase and dual-specificity protein phosphatase PTEN isoform X1 [K01110; EC 3.1.3.16, 3.1.3.48, 3.1.3.67]
- PLAT (118730564): tissue-type plasminogen activator [K01343; EC 3.4.21.68]
- PLAU (118719125): urokinase-type plasminogen activator isoform X1 [K01348; EC 3.4.21.73]
- 118713270: stromelysin-1-like [K01394; EC 3.4.24.17]
- MMP9 (118707740): matrix metalloproteinase-9 [K01403; EC 3.4.24.35]
- CTNNB1 (118715524): catenin beta-1 isoform X1 [K02105]
- BAD (118707283): bcl2-associated agonist of cell death [K02158]
- BCL2 (118707440): apoptosis regulator Bcl-2 isoform X1 [K02161]
- CDK2 (118728263): cyclin-dependent kinase 2 isoform X1 [K02206; EC 2.7.11.22]
- NFKB1 (118703354): nuclear factor NF-kappa-B p105 subunit isoform X1 [K02580]
- TCF7 (118711889): transcription factor 7 isoform X1 [K02620]
- PIK3R1 (118703803): phosphatidylinositol 3-kinase regulatory subunit alpha isoform X1 [K02649]
- 118722550: phosphatidylinositol 3-kinase regulatory subunit gamma [K02649]
- PIK3R2 (118725879): phosphatidylinositol 3-kinase regulatory subunit beta isoform X1 [K02649]
- HRAS (118717957): GTPase HRas [K02833]
- GSK3B (118724168): glycogen synthase kinase-3 beta isoform X1 [K03083; EC 2.7.11.26]
- SOS1 (118717255): son of sevenless homolog 1 isoform X1 [K03099]
- SOS2 (118718513): son of sevenless homolog 2 isoform X1 [K03099]
- HSP90AA1 (118704249): heat shock protein HSP 90-alpha [K04079]
- HSP90AB1 (118706185): heat shock protein HSP 90-beta [K04079]
- EGF (118702736): pro-epidermal growth factor [K04357]
- PDGFA (118715966): platelet-derived growth factor subunit A isoform X1 [K04359]
- EGFR (118727800): epidermal growth factor receptor [K04361; EC 2.7.10.1]
- FGFR1 (118728579): fibroblast growth factor receptor 1 isoform X1 [K04362; EC 2.7.10.1]
- PDGFRA (118706667): platelet-derived growth factor receptor alpha isoform X1 [K04363; EC 2.7.10.1]
- GRB2 (118704441): growth factor receptor-bound protein 2 isoform X1 [K04364]
- BRAF (118713842): serine/threonine-protein kinase B-raf isoform X1 [K04365; EC 2.7.11.1]
- RAF1 (118715231): RAF proto-oncogene serine/threonine-protein kinase isoform X1 [K04366; EC 2.7.11.1]
- 118731837: LOW QUALITY PROTEIN: RAF proto-oncogene serine/threonine-protein kinase-like [K04366; EC 2.7.11.1]
- MAP2K1 (118719104): dual specificity mitogen-activated protein kinase kinase 1 isoform X1 [K04368; EC 2.7.12.2]
- MAP2K2 (118731359): dual specificity mitogen-activated protein kinase kinase 2 isoform X1 [K04369; EC 2.7.12.2]
- MAPK3 (118704886): mitogen-activated protein kinase 3 [K04371; EC 2.7.11.24]
- MAPK1 (118725266): mitogen-activated protein kinase 1 isoform X1 [K04371; EC 2.7.11.24]
- ATF4 (118728295): cyclic AMP-dependent transcription factor ATF-4 [K04374]
- IL1R2 (118727965): interleukin-1 receptor type 2 isoform X1 [K04387]
- CASP9 (118724633): caspase-9 [K04399; EC 3.4.22.62]
- TP53 (118726809): cellular tumor antigen p53 [K04451]
- AKT2 (118702383): RAC-beta serine/threonine-protein kinase [K04456; EC 2.7.11.1]
- AKT1 (118714856): RAC-alpha serine/threonine-protein kinase isoform X1 [K04456; EC 2.7.11.1]
- AKT3 (118727672): RAC-gamma serine/threonine-protein kinase isoform X1 [K04456; EC 2.7.11.1]
- CHUK (118719404): inhibitor of nuclear factor kappa-B kinase subunit alpha isoform X1 [K04467; EC 2.7.11.10]
- TCF7L1 (118717604): transcription factor 7-like 1 [K04490]
- TCF7L2 (118719486): transcription factor 7-like 2 isoform X1 [K04491]
- LEF1 (118702904): lymphoid enhancer-binding factor 1 isoform X1 [K04492]
- CREBBP (118703341): CREB-binding protein isoform X1 [K04498; EC 2.3.1.48]
- EP300 (118728280): histone acetyltransferase p300 isoform X1 [K04498; EC 2.3.1.48]
- CCND1 (118712764): G1/S-specific cyclin-D1 isoform X1 [K04503]
- INS (118713982): insulin [K04526]
- GRM1 (118705702): metabotropic glutamate receptor 1 [K04603]
- GRM5 (118712915): metabotropic glutamate receptor 5 [K04604]
- NFKBIA (118726764): NF-kappa-B inhibitor alpha [K04734]
- RELA (118706879): transcription factor p65 isoform X1 [K04735]
- ERBB2 (118702172): receptor tyrosine-protein kinase erbB-2 isoform X1 [K05083; EC 2.7.10.1]
- INSRR (118721514): insulin receptor-related protein [K05086; EC 2.7.10.1]
- IGF1R (118704316): insulin-like growth factor 1 receptor [K05087; EC 2.7.10.1]
- PDGFRB (118711223): platelet-derived growth factor receptor beta [K05089; EC 2.7.10.1]
- FGFR2 (118710524): fibroblast growth factor receptor 2 isoform X1 [K05093; EC 2.7.10.1]
- PDGFC (118710923): platelet derived growth factor C/D [K05450]
- PDGFD (118712932): platelet derived growth factor C/D [K05450]
- IGF1 (118729152): insulin-like growth factor I isoform X1 [K05459]
- CREB1 (118708958): cyclic AMP-responsive element-binding protein 1 isoform X1 [K05870]
- PDPK1 (118702963): LOW QUALITY PROTEIN: 3-phosphoinositide-dependent protein kinase 1 [K06276; EC 2.7.11.1]
- RB1 (118728588): retinoblastoma-associated protein isoform X1 [K06618]
- E2F3 (118724618): transcription factor E2F3 isoform X1 [K06620]
- CDKN1B (118729119): cyclin-dependent kinase inhibitor 1B isoform X1 [K06624]
- CDKN1A (118705573): cyclin-dependent kinase inhibitor 1 [K06625]
- CCNE1 (118716047): G1/S-specific cyclin-E1 [K06626]
- CCNE2 (118718119): G1/S-specific cyclin-E2 isoform X1 [K06626]
- MDM2 (118729242): E3 ubiquitin-protein ligase Mdm2 isoform X1 [K06643; EC 2.3.2.27]
- FOXO1 (118730644): forkhead box protein O1 [K07201]
- MTOR (118732041): serine/threonine-protein kinase mTOR isoform X1 [K07203; EC 2.7.11.1]
- IKBKB (118728482): inhibitor of nuclear factor kappa-B kinase subunit beta isoform X1 [K07209; EC 2.7.11.10]
- IKBKG (118706407): NF-kappa-B essential modulator isoform X1 [K07210]
- KRAS (118730853): GTPase KRas isoform X1 [K07827]
- NRAS (118727253): GTPase NRas [K07828]
- AR (118704719): androgen receptor isoform X1 [K08557]
- TGFA (118717499): protransforming growth factor alpha [K08774]
- ARAF (118731760): serine/threonine-protein kinase A-Raf [K08845; EC 2.7.11.1]
- CREB5 (118727782): cyclic AMP-responsive element-binding protein 5 isoform X1 [K09047]
- CREB3L1 (118712920): cyclic AMP-responsive element-binding protein 3-like protein 1 isoform X1 [K09048]
- CREB3L2 (118713461): cyclic AMP-responsive element-binding protein 3-like protein 2 isoform X1 [K09048]
- CREB3 (118716330): cyclic AMP-responsive element-binding protein 3 [K09048]
- CREB3L4 (118721119): cyclic AMP-responsive element-binding protein 3-like protein 4 isoform X1 [K09048]
- CREB3L3 (118731352): cyclic AMP-responsive element-binding protein 3-like protein 3 isoform X1 [K09048]
- ZEB1 (118727701): zinc finger E-box-binding homeobox 1 isoform X1 [K09299]
- NKX3-1 (118726038): homeobox protein Nkx-3.1 [K09348]
- E2F2 (118722322): transcription factor E2F2 isoform X1 [K09389]
- ERG (118723863): transcriptional regulator ERG isoform X1 [K09435]
- HSP90B1 (118728357): heat shock protein 90kDa beta [K09487]
- TMPRSS2 (118723981): transmembrane protease serine 2 [K09633; EC 3.4.21.122]
- SRD5A2 (118717139): 3-oxo-5-alpha-steroid 4-dehydrogenase 2 isoform X1 [K12344; EC 1.3.1.22]
- 118713444: folate receptor alpha-like isoform X1 [K13649]
- 118713456: folate receptor alpha-like [K13649]
- FOLH1B (118712526): putative N-acetylated-alpha-linked acidic dipeptidase [K14592; EC 3.4.17.21]
- SLC19A1 (118722537): solute carrier family 19 (folate transporter), member 1 [K14609]
- SLC46A1 (118702531): MFS transporter, PCFT/HCP family, solute carrier family 46 (folate transporter), member 1 [K14613]
- ETV5 (118723329): ETS translocation variant 5 isoform X1 [K15593]
- SPINT1 (118723460): kunitz-type protease inhibitor 1 isoform X1 [K15619]
- PDGFB (118730335): platelet-derived growth factor subunit B isoform X1 [K17386]
- E2F1 (118707945): transcription factor E2F1 [K17454]
- GSTP1 (118706960): glutathione S-transferase P isoform X1 [K23790; EC 2.5.1.18]
